One subsystem of KBase model GCF_001483965.1, a genome-scale metabolic model of Carnobacterium antarcticum: 3 reactions and 5 genes.
The model file names no subsystems; reactions are grouped by the subsystem or pathway that their identifiers have in BiGG, VMH, KEGG or MetaCyc, so a group may be only a fragment of its pathway.

reaction | equation | compartment | EC | gene rule | PMID
ATP:D-fructose-1-phosphate 6-phosphotransferase | ATP + D-fructose-1-phosphate <-> ADP + H+ + D-fructose-1,6-bisphosphate | cytosol | 2.7.1.56 | NY10_RS02310 and NY10_RS10245 | -
D-Fructose 1-phosphate D-glyceraldehyde-3-phosphate-lyase | D-fructose-1-phosphate <-> Glycerone-phosphate + D-Glyceraldehyde | cytosol | 4.1.2.13 | NY10_RS09790 | -
D-Mannose 6-phosphate 1,6-phosphomutase | D-mannose-6-phosphate <-> D-Mannose1-phosphate | cytosol | 5.4.2.8 | NY10_RS03335 and NY10_RS10625 | -

Genes: NY10_RS02310, NY10_RS10245, NY10_RS09790, NY10_RS03335, NY10_RS10625

Subsystem: Fructose and mannose metabolism